# Methane metabolism - Alistipes sp. dk3624
KEGG pathway ald00680
Organism: Alistipes sp. dk3624 (Prokaryotes > Bacteria > Bacteroidota > Alistipes)
Projected from a reference pathway through KEGG orthologs, so not all of it need apply to this organism.
Class: Metabolism > Energy metabolism

Methane is metabolized principally by methanotrophs and methanogens in the global carbon cycle. Methanotrophs consume methane as the only source of carbon, while methanogens produce methane as a metabolic byproduct. Methylotrophs, which are microorganisms that can obtain energy for growth by oxidizing one-carbon compounds, such as methanol and methane, are situated between methanotrophs and methanogens. Methanogens can obtain energy for growth by converting a limited number of substrates to methane under anaerobic conditions. Three types of methanogenic pathways are known: CO2 to methane, methanol to methane, and acetate to methane. Methanogens use 2-mercaptoethanesulfonate (CoM; coenzyme M) as the terminal methyl carrier in methanogenesis and have four enzymes for CoM biosynthesis. Coenzyme B-Coenzyme M heterodisulfide reductase (Hdr), requiring for the final reaction steps of methanogenic pathway, is divided into two types: cytoplasmic HdrABC in most methanogens and membrane-bound HdrED in Methanosarcina species. In methanotrophs and methyltrophs methane is oxidized to form formaldehyde, which is at the diverging point for further oxidation to CO2 for energy source and assimilation for biosynthesis. There are three pathways that convert formaldehyde to C2 or C3 compounds: serine pathway, ribulose monophosphate pathway, and xylulose monophosphate pathway. The first two pathways are found in prokaryotes and the third is found in yeast. As a special case of methylotrophs, various amines can be used as carbon sources in trimethylamine metabolism.

[Serine biosynthesis, glycerate-3P => serine (module M00020, complete in this genome)]
(1) 3-Phospho-D-glycerate => 3-Phosphonooxypyruvate. 3-Phospho-D-glycerate + NAD+ <=> 3-Phosphonooxypyruvate + NADH + H+ (R01513, EC 1.1.1.95). Catalysed by D-3-phosphoglycerate dehydrogenase / 2-oxoglutarate reductase: GFH31_02215.
(2) 3-Phosphonooxypyruvate => O-Phospho-L-serine. O-Phospho-L-serine + 2-Oxoglutarate <=> 3-Phosphonooxypyruvate + L-Glutamate (R04173, EC 2.6.1.52). Catalysed by phosphoserine aminotransferase: serC (GFH31_02220).
(3) O-Phospho-L-serine => L-Serine. O-Phospho-L-serine + H2O <=> L-Serine + Orthophosphate (R00582, EC 3.1.3.3). Catalysed by phosphoserine phosphatase: serB (GFH31_10515).

[Formaldehyde assimilation, ribulose monophosphate pathway (module M00345, partly present)]
(1) D-Ribulose 5-phosphate + Formaldehyde => D-arabino-Hex-3-ulose 6-phosphate. Reaction R05338. No gene is listed for this step.
(2) D-arabino-Hex-3-ulose 6-phosphate => D-Fructose 6-phosphate. Reaction R05339. No gene is listed for this step.
(3) D-Fructose 6-phosphate => D-Fructose 1,6-bisphosphate. ATP + D-Fructose 6-phosphate <=> ADP + D-Fructose 1,6-bisphosphate (R00756, EC 2.7.1.11). Catalysed by 6-phosphofructokinase 1: pfkA (GFH31_08115); ATP-dependent phosphofructokinase / diphosphate-dependent phosphofructokinase: GFH31_01850.
(4) D-Fructose 1,6-bisphosphate <=> D-Glyceraldehyde 3-phosphate. D-Fructose 1,6-bisphosphate <=> Glycerone phosphate + D-Glyceraldehyde 3-phosphate (R01068, EC 4.1.2.13). Catalysed by fructose-bisphosphate aldolase, class II: GFH31_07150; fructose-bisphosphate aldolase, class I: GFH31_02830.

[Further reactions]
Glycine => L-Serine. 5,10-Methylenetetrahydrofolate + Glycine + H2O <=> Tetrahydrofolate + L-Serine (R00945, EC 2.1.2.1). Catalysed by glycine hydroxymethyltransferase: GFH31_11445.
2-Phospho-D-glycerate <=> Phosphoenolpyruvate. 2-Phospho-D-glycerate <=> Phosphoenolpyruvate + H2O (R00658, EC 4.2.1.11). Catalysed by enolase 1/2/3: GFH31_09555.
Oxaloacetate => (S)-Malate. (S)-Malate + NAD+ <=> Oxaloacetate + NADH + H+ (R00342, EC 1.1.1.37). Catalysed by malate dehydrogenase: GFH31_01755, mdh (GFH31_08390).
Coenzyme M 7-mercaptoheptanoylthreonine-phosphate heterodisulfide => Coenzyme B + Coenzyme M. Coenzyme B + Coenzyme M + 2 Oxidized ferredoxin <=> Coenzyme M 7-mercaptoheptanoylthreonine-phosphate heterodisulfide + 2 Reduced ferredoxin + 2 H+ (R11931, EC 1.8.7.3). Catalysed by heterodisulfide reductase subunit A2: GFH31_00875; heterodisulfide reductase subunit B2: GFH31_00870; heterodisulfide reductase subunit C2: GFH31_00865.
Coenzyme M 7-mercaptoheptanoylthreonine-phosphate heterodisulfide => Coenzyme B + Coenzyme M. Coenzyme B + Coenzyme M + 2 Coenzyme F420 + 2 Reduced ferredoxin + 2 H+ <=> Coenzyme M 7-mercaptoheptanoylthreonine-phosphate heterodisulfide + 2 Reduced coenzyme F420 + 2 Oxidized ferredoxin (R11928, EC 1.8.98.4). Catalysed by heterodisulfide reductase subunit A2: GFH31_00875; heterodisulfide reductase subunit B2: GFH31_00870; heterodisulfide reductase subunit C2: GFH31_00865.
Coenzyme M 7-mercaptoheptanoylthreonine-phosphate heterodisulfide => Coenzyme B + Coenzyme M. Coenzyme B + Coenzyme M + 2 Reduced ferredoxin + 2 H+ <=> Coenzyme M 7-mercaptoheptanoylthreonine-phosphate heterodisulfide + 2 Oxidized ferredoxin + 2 Hydrogen (R11943, EC 1.8.98.5). Catalysed by heterodisulfide reductase subunit A2: GFH31_00875; heterodisulfide reductase subunit B2: GFH31_00870; heterodisulfide reductase subunit C2: GFH31_00865; F420-non-reducing hydrogenase iron-sulfur subunit: GFH31_00880.
Coenzyme M 7-mercaptoheptanoylthreonine-phosphate heterodisulfide => Coenzyme B + Coenzyme M. Coenzyme B + Coenzyme M + 2 Reduced ferredoxin + 2 CO2 + 2 H+ <=> Coenzyme M 7-mercaptoheptanoylthreonine-phosphate heterodisulfide + 2 Oxidized ferredoxin + 2 Formate (R11944, EC 1.8.98.6). Catalysed by heterodisulfide reductase subunit A2: GFH31_00875; heterodisulfide reductase subunit B2: GFH31_00870; heterodisulfide reductase subunit C2: GFH31_00865; F420-non-reducing hydrogenase iron-sulfur subunit: GFH31_00880.
Acetate <=> Acetyl phosphate. ATP + Acetate <=> ADP + Acetyl phosphate (R00315, EC 2.7.2.1). Catalysed by acetate kinase: GFH31_00730.
Acetyl phosphate <=> Acetyl-CoA. Acetyl-CoA + Orthophosphate <=> CoA + Acetyl phosphate (R00230, EC 2.3.1.8). Catalysed by phosphate acetyltransferase: pta (GFH31_00725).
(2R)-3-Sulfolactate => 3-Sulfopyruvate. (2R)-3-Sulfolactate + NAD+ <=> 3-Sulfopyruvate + NADH + H+ (R07136, EC 1.1.1.37). Catalysed by malate dehydrogenase: GFH31_01755, mdh.
L-Serine => 5,10-Methylenetetrahydromethanopterin. L-Serine + 5,6,7,8-Tetrahydromethanopterin <=> 5,10-Methylenetetrahydromethanopterin + Glycine + H2O (R09099, EC 2.1.2.1). Catalysed by glycine hydroxymethyltransferase: GFH31_11445.
2-Phospho-D-glycerate <=> 3-Phospho-D-glycerate (R01518, EC 5.4.2.11, 5.4.2.12). Catalysed by 2,3-bisphosphoglycerate-dependent phosphoglycerate mutase: gpmA (GFH31_02825); 2,3-bisphosphoglycerate-independent phosphoglycerate mutase: GFH31_12670; 2,3-bisphosphoglycerate-independent phosphoglycerate mutase: GFH31_01405.

[Compounds on the reference map, across all species]
CO2; Pyruvate; Acetyl-CoA; Acetate; Oxaloacetate; Glycine; Glyoxylate; Formate; L-Serine; Formaldehyde; Phosphoenolpyruvate; L-Tyrosine; D-Fructose 6-phosphate; Tetrahydrofolate; Glycerone phosphate; D-Glyceraldehyde 3-phosphate; Methanol; 5,10-Methylenetetrahydrofolate; (S)-Malate; Hydroxypyruvate; Glycerone; 3-Phospho-D-glycerate; D-Ribulose 5-phosphate; Methylamine; Acetyl phosphate; D-Xylulose 5-phosphate; CO; D-Glycerate; 2-Oxoadipate; D-Fructose 1,6-bisphosphate; Tyramine; Dimethylamine; Trimethylamine; Sulfoacetaldehyde; 2-Phospho-D-glycerate; Methanofuran; Coenzyme F420; Formylmethanofuran; O-Phospho-L-serine; S-Formylglutathione; N-Methyl-L-glutamate; Reduced coenzyme F420; Trimethylamine N-oxide; 5,6,7,8-Tetrahydromethanopterin; 5-Formyl-5,6,7,8-tetrahydromethanopterin; Methane; 3-Phosphonooxypyruvate; Coenzyme M; 2-(Methylthio)ethanesulfonate; 5,10-Methenyltetrahydromethanopterin; L-Malyl-CoA; 5,10-Methylenetetrahydromethanopterin; 5-Methyl-5,6,7,8-tetrahydromethanopterin; Coenzyme B; 5-Amino-6-(1-D-ribitylamino)uracil; Coenzyme M 7-mercaptoheptanoylthreonine-phosphate heterodisulfide; 3-Sulfopyruvate; D-arabino-Hex-3-ulose 6-phosphate; (2R)-O-Phospho-3-sulfolactate; (2R)-3-Sulfolactate; S-(Hydroxymethyl)glutathione; (R)-(Homo)2-citrate; 2-Oxopimelate; 2-Oxosuberate; 7-Oxoheptanoic acid; 7-Mercaptoheptanoic acid; 7-Mercaptoheptanoylthreonine; (-)-threo-Iso(homo)2-citrate; (R)-(Homo)3-citrate; (-)-threo-Iso(homo)3-citrate; 5-Methyl-H4SPT; Tetrahydrosarcinapterin; Coenzyme F420-3; Coenzyme F420-1; Coenzyme F420-0; 7,8-Didemethyl-8-hydroxy-5-deazariboflavin; (2S)-Lactyl-2-diphospho-5'-guanosine; (2S)-2-Phospholactate; cis-(Homo)2-aconitate; cis-(Homo)3-aconitate; gamma-Glutamyltyramine; (5-Formylfuran-3-yl)methyl phosphate; [5-(Aminomethyl)furan-3-yl]methyl phosphate; [5-(Aminomethyl)furan-3-yl]methyl diphosphate; (4-{4-[2-(gamma-L-Glutamylamino)ethyl]phenoxymethyl}furan-2-yl)methanamine; 5-Amino-5-(4-hydroxybenzyl)-6-(D-ribitylimino)-5,6-dihydrouracil; Dehydro coenzyme F420-0; Enolpyruvoyl-2-diphospho-5'-guanosine

[Modules complete in this genome]
Serine biosynthesis, glycerate-3P => serine (M00020)

[Related pathways]
Glycolysis / Gluconeogenesis; Pentose phosphate pathway; Glycine, serine and threonine metabolism; Lysine biosynthesis; Glyoxylate and dicarboxylate metabolism; Other carbon fixation pathways; Riboflavin metabolism; Folate biosynthesis; Nitrogen metabolism; Sulfur metabolism
